Reactions without an EC number in the metabolic network rhea_CLOAB of Clostridium acetobutylicum (strain ATCC 824 / DSM 792 / JCM 1419 / IAM 19013 / LMG 5710 / NBRC 13948 / NRRL B-527 / VKM B-1787 / 2291 / W)

- S-sulfanyl-L-cysteinyl-[cysteine desulfurase] + [ThiS sulfur-carrier protein]-C-terminal Gly-Gly-AMP + AH2 <=> L-cysteinyl-[cysteine desulfurase] + AMP + [ThiS sulfur-carrier protein]-C-terminal-Gly-aminoethanethioate + A [generic compartment 1]. Genes: CA_C2971
- [HPr protein]-L-serine + ATP <=> [HPr protein]-O-phospho-L-serine + ADP [generic compartment 1]. Genes: CA_C1089
- [HPr protein]-L-serine + diphosphate <=> [HPr protein]-O-phospho-L-serine + phosphate [generic compartment 1]. Genes: CA_C1089
- N-acetyl-beta-D-muramate 6-phosphate + ADP + H(+) <=> N-acetyl-D-muramate + ATP [generic compartment 1]. Genes: CA_C0183
- N(6),N(6),N(6)-trimethyl-L-lysyl-[protein] + 3 S-adenosyl-L-homocysteine <=> L-lysyl-[protein] + 3 S-adenosyl-L-methionine [generic compartment 1]. Genes: CA_C1284
- NADH + 2 a quinone <=> NAD(+) + 2 a 1,4-benzosemiquinone [generic compartment 1]. Genes: CA_C0604 or CA_C3421
- [protein]-peptidylproline (omega=0) <=> [protein]-peptidylproline (omega=180) [generic compartment 1]. Genes: CA_C3215 or CA_C2641
